Glutamine biosynthesis in Basilea psittacipulmonis DSM 24701

Genome GCF_000743945.1 (Betaproteobacteria); 6 of 6 orthologous groups present.

- GdhA, Glutamate dehydrogenase (COG0334; EC 1.4.1.2;EC 1.4.1.4): IX83_RS03540 (WP_038499268.1, 449 aa), IX83_RS04245 (WP_038499600.1, 428 aa)
  L-glutamate + NAD(+) + H2O = 2-oxoglutarate + NH4(+) + NADH + H(+); L-glutamate + NADP(+) + H2O = 2-oxoglutarate + NH4(+) + NADPH + H(+)
- GlnA, Glutamine synthetase (COG0174; EC 6.3.1.2): IX83_RS04620 (WP_038499736.1, 471 aa)
  L-glutamate + NH4(+) + ATP = L-glutamine + ADP + phosphate + H(+)
- GltB1, Glutamate synthase domain 1 (COG0067; EC 1.4.1.13): IX83_RS08205 (WP_236620609.1, 1554 aa)
  2 L-glutamate + NADP(+) = L-glutamine + 2-oxoglutarate + NADPH + H(+)
- GltB2, Glutamate synthase domain 2 (COG0069; EC 1.4.1.13): IX83_RS08205 (WP_236620609.1, 1554 aa)
  2 L-glutamate + NADP(+) = L-glutamine + 2-oxoglutarate + NADPH + H(+)
- GltB3, Glutamate synthase domain 3 (COG0070; EC 1.4.1.13): IX83_RS08205 (WP_236620609.1, 1554 aa)
  2 L-glutamate + NADP(+) = L-glutamine + 2-oxoglutarate + NADPH + H(+)
- GltD, NADPH-dependent glutamate synthase small chain (COG0493; EC 1.4.1.13): IX83_RS08200 (WP_038501265.1, 488 aa)
  2 L-glutamate + NADP(+) = L-glutamine + 2-oxoglutarate + NADPH + H(+)
